# Protein homeostasis > ubiquitin-proteasome system > ubiquitin-fold protein deconjugation > ubiquitin deconjugation > UBP deubiquitinase activities > deubiquitinase (UBP6-7)

Organism: Digitaria exilis
Source: MapMan bin assignment (PLAZA 5.0)

Genes assigned to this bin (2):
- Dexi5A01G0017360
- Dexi5B01G0017670

Identifier: 19.2.3.1.1.4
Parent bin: Protein homeostasis > ubiquitin-proteasome system > ubiquitin-fold protein deconjugation > ubiquitin deconjugation > UBP deubiquitinase activities
